Organism: Aspergillus luchuensis. Proteins placed by automatic annotation (unreviewed entries).

Other members. Genes: GUT1 (AKAW2_51477A, A0A7R8A0H1)

Pathway: glycerol degradation via glycerol kinase pathway (polyol metabolism) in Aspergillus luchuensis.
